IMP biosynthesis via salvage pathway in Trichinella pseudospiralis

Class: Purine metabolism. Proteins placed by automatic annotation (unreviewed entries).

Sub-pathway: IMP from hypoxanthine
Step 1 of 1: hypoxanthine phosphoribosyltransferase (EC 2.4.2.8). Genes: HPRT1 (T4B_4435, A0A0V1HIU0)
  IMP + diphosphate = hypoxanthine + 5-phospho-alpha-D-ribose 1-diphosphate [RHEA:17973]

Not placed at a step:
Other members. Genes: HPRT1 (T4D_4093, A0A0V1FKS7), AMPD2 (T4D_16892, A0A0V1FVH0), AMPD2 (T4B_7697, A0A0V1IRU1)
